# Phytohormone action > gibberellin > transport

Organism: Brachypodium distachyon
Source: MapMan bin assignment (PLAZA 5.0)

Phytohormone action > gibberellin > transport > multi-functional transporter (NPF3.1) (1):
LOC100840481

Identifier: 11.6.4
Parent bin: Phytohormone action > gibberellin
Child terms with annotated genes: Phytohormone action > gibberellin > transport > multi-functional transporter (NPF3.1) (1)
